Pyrimidine degradation in Candidatus Nitricoxidivorans perseverans

Genome GCA_030246985.1 (Betaproteobacteria); 3 of 7 orthologous groups present.

- PncA, Ureidoacrylate amidohydrolase (COG1335; EC 3.5.1.110): OHM77_03800 (WIM07020.1, 178 aa)
- RidA, Enamine deaminase RidA (COG0251; EC 3.5.99.10): OHM77_11230 (WIM05255.1, 126 aa)
- NfnB, Malonic semialdehyde reductase (COG0778; EC 1.1.1.298): OHM77_01720 (WIM06036.1, 230 aa), OHM77_03440 (WIM06354.1, 201 aa), OHM77_04730 (WIM06574.1, 196 aa)
Not found in this genome: SsuD (COG2141), YdfG (COG4221), RutF (COG1853), UraA (COG2233)
